4 hydroxyphenylacetate catabolism in Anaerolinea thermolimosa IMO 1
Subsystem of EMBL GEMs Anaerolinea thermolimosa IMO 1, a genome-scale metabolic model of Anaerolinea thermolimosa IMO 1. It holds 4 reactions and 1 gene.
The model file names no subsystems; reactions are grouped by the subsystem or pathway that their identifiers have in BiGG, VMH, KEGG or MetaCyc, so a group may be only a fragment of its pathway.

reaction | equation | compartment | EC | gene rule | PMID
DHPDO: 3 4 dihydroxyphenylacetate 2 3 dioxygenase | O2 + 3-4-Dihydroxyphenylacetate → H+ + 2-Hydroxy-5-carboxymethylmuconate-Semialdehyde | cytosol | 1.13.11.15 | - | -
CMCMSAD: 4 carboxy 2 hydroxymuconate 6 semialdehyde dehydrogenase | H2O + NAD+ + 2-Hydroxy-5-carboxymethylmuconate-Semialdehyde → 2 H+ + NADH + 5-Carboxymethyl-2-hydroxymuconate | cytosol | 1.2.1.60 | - | -
CMHMI: 5 carboxymethyl 2 hydroxymuconate delta isomerase | 5-Carboxymethyl-2-hydroxymuconate → 5-Carboxy-2-oxohept-3-enedioate | cytosol | 5.3.3.10 | - | -
OPTCCL: 5 carboxy 2 oxohept 3 enedioate decarboxylation | H+ + 5-Carboxy-2-oxohept-3-enedioate → CO2 + 2-Hydroxyhepta-2-4-dienedioate | cytosol | - | WP_062191576.1 | -